Target: Sptlc2
Organism: Mus musculus (translated from human by orthology)
Identifier: P97363
Protein name: Serine palmitoyltransferase 2

Regulation collected from pathway and interaction resources:
Ar (Androgen receptor) regulates transcription of Sptlc2 [HTRIdb; PMID 20610535]
Foxp3 (Forkhead box protein P3) regulates transcription of Sptlc2 [HTRIdb; PMID 20554955]
Binding partners, no direction known: Sptlc1 [HINT, HPRD, SPIKE; PMID 19416851, 33558761, 33558762, 35271311, 37308477, 10722674, 16189514]